Acyl chain remodelling of PG

Organism: Xenopus tropicalis
Source: Reactome R-XTR-1482925; GO: phosphatidylglycerol acyl-chain remodeling (GO:0036148)

Inferred computationally, by protein orthology, from the curated human pathway; names of forms and residue numbers follow that pathway's proteins.

Evidence (PubMed): 12359733, 20705608, 18458083, 20025994, 15485873

Part of: Glycerophospholipid biosynthesis

Steps, following the curated links (steps without a link are placed after those that make their inputs), forming a cycle whose starting point here is arbitrary:

Step 1: 2-acyl LPG is acylated to PG by LPGAT
Inputs: acyl-CoA [cytosol] + 2-acyl LPG [endoplasmic reticulum membrane]
Outputs: PG [endoplasmic reticulum membrane] + CoA-SH [cytosol]
Catalyst: LPGAT [endoplasmic reticulum membrane], 2-acylglycerol-3-phosphate O-acyltransferase activity (EC 2.3.1.52)
Where:
  2-acyl LPG = 2-acyl-sn-glycero-3-phosphoglycerol
  PG = 1,2-diacyl-sn-glycero-3-phospho-(1'-sn-glycerol)(1-)
  CoA-SH = coenzyme A(4-)
  LPGAT = any of LPCAT1, LPCAT4, LPGAT1
Evidence (PubMed): 16704971, 16864775, 18458083, 16243729, 15485873
Next: step 4, step 2

Step 2: PG is hydrolyzed to 1-acyl LPG by PLA2[1]
Inputs: H2O [cytosol] + PG [endoplasmic reticulum membrane]
Outputs: LCFA(-) [endoplasmic reticulum membrane] + 1-acyl LPG [endoplasmic reticulum membrane]
Catalyst: PLA2G4A:Ca2+ [cytosol], A2-type glycerophospholipase activity (EC 3.1.1.4)
Where:
  LCFA(-) = long-chain fatty acid anion
  1-acyl LPG = 1-acyl-sn-glycero-3-phosphoglycerol
  PLA2G4A:Ca2+ = complex of pla2g4a, 2 Ca2+
Evidence (PubMed): 20705608
Next: step 3

Step 3: 1-acyl LPG is acylated to PG by LPGAT
Inputs: acyl-CoA [cytosol] + 1-acyl LPG [endoplasmic reticulum membrane]
Outputs: PG [endoplasmic reticulum membrane] + CoA-SH [cytosol]
Catalyst: LPGAT [endoplasmic reticulum membrane], 1-acylglycerol-3-phosphate O-acyltransferase activity (EC 2.3.1.51)
Evidence (PubMed): 16704971, 16864775, 18458083, 16243729, 15485873
Next: step 4, step 2

Step 4: PG is hydrolyzed to 2-acyl LPG by PLA2[14]
Inputs: H2O [cytosol] + PG [endoplasmic reticulum membrane]
Outputs: LCFA(-) [endoplasmic reticulum membrane] + 2-acyl LPG [endoplasmic reticulum membrane]
Catalyst: pla2g4f [cytosol], glycerophospholipid phospholipase A1 activity (EC 3.1.1.32)
Evidence (PubMed): 20705608
Next: step 1

Step 5: PG is hydrolysed to 2-acyl LPG by PLA2G4B (IM)
Inputs: PG [mitochondrial inner membrane] + H2O [mitochondrial matrix]
Outputs: LCFA(-) [mitochondrial inner membrane] + 2-acyl LPG [mitochondrial inner membrane]
Catalyst: PLA2G [mitochondrial inner membrane], glycerophospholipid phospholipase A1 activity (EC 3.1.1.32)
Where:
  PLA2G = any of pla2g4f
Evidence (PubMed): 20705608

Step 6: PG is hydrolyzed to 1-acyl LPG by PLA2G4B (IM)
Inputs: PG [mitochondrial inner membrane] + H2O [mitochondrial matrix]
Outputs: 1-acyl LPG [mitochondrial inner membrane] + LCFA(-) [mitochondrial inner membrane]
Catalyst: PLA2G [mitochondrial inner membrane], A2-type glycerophospholipase activity (EC 3.1.1.4)
Evidence (PubMed): 12359733, 20705608

Step 7: PG is hydrolyzed to 1-acyl LPG by PLA2[16]
Inputs: H2O [extracellular region] + PG [plasma membrane]
Outputs: LCFA(-) [plasma membrane] + 1-acyl LPG [plasma membrane]
Catalyst: PLA2(16) [extracellular region], A2-type glycerophospholipase activity (EC 3.1.1.4)
Negative regulators: PLA2R1(21-?) [extracellular region]
Where:
  PLA2(16) = any of PLA2G1B:Ca2+, PLA2G3:Ca2+, PLA2G10:Ca2+, PLA2G12A:Ca2+
  PLA2G1B:Ca2+ = complex of pla2g1b, Ca2+
  PLA2G3:Ca2+ = complex of PLA2G3, Ca2+
  PLA2G10:Ca2+ = complex of PLA2G10, Ca2+
  PLA2G12A:Ca2+ = complex of pla2g12a, Ca2+
Evidence (PubMed): 12359733, 11112443, 10681567, 12522102, 15863501, 11031251, 2925608, 12161451, 7060561, 8300559, 9188469, 10455175, 11830583

Participating genes (10): lpcat1, lpcat4, lpgat1, pla2g10, pla2g12a, pla2g1b, pla2g3, pla2g4a, pla2g4f, pla2r1